MapMan bin: Cellular respiration > oxidative phosphorylation > NADH dehydrogenase complex > module N (electron input) > component NQO2
Species: Actinidia chinensis
Database: MapMan bin assignment (PLAZA 5.0)
Identifier: 2.4.1.1.2
Parent bin: Cellular respiration > oxidative phosphorylation > NADH dehydrogenase complex > module N (electron input)

Genes assigned to this bin (2):
- Actinidia09093
- Actinidia19981
